ceramide degradation

Organism: Fragaria vesca subsp. Vesca
Source: Fvesca_vescaCyc enzyme list, placed on PMN pathways by enzyme name (computationally predicted pathway/genome database)

Reaction steps:
1. a ceramide + H2O => a sphingoid base + a fatty acid (EC 3.5.1.23; RXN-11375)
   no enzyme is linked to this step in the database
2. a sphingoid base + ATP => a sphingoid 1-phosphate + ADP + H+ (EC 2.7.1.91; RXN-11376)
   enzyme: sphingoid base kinase, encoded by FvH4_3g04090, FvH4_4g37380
3. a sphingoid 1-phosphate => O-phosphoethanolamine + an aldehyde (RXN-11377)
   no enzyme is linked to this step in the database

Genes (2): FvH4_3g04090, FvH4_4g37380

Identifier: PWY-6483
Pathway class: Fatty Acid and Lipid Degradation
Evidence in the reference record: computational

Summary (from the reference record of this pathway):
General Background Sphingolipids are ubiquitous cell components present in eukaryotes and bacteria. A sphingolipid molecule is typically composed of a long-chain base (LCB, also known as sphingoid base), an amide linked fatty acyl chain, and a polar head. Ceramides (without a polar head group), glycosylceramides, and glycosylinositolphosphoceramides (GIPCs) are the predominant plant sphingolipids. Sphingomyelin, with phosphocholine as the polar head group, is the major sphingolipid in animals. Yeast contains predominantly inositolphosphoceramides (reviewed in [PMID 20028469]. Some physiological roles of sphingolipids have been determined. Ceramides have been well known as inducers of programmed cell death in animal cells, and the same role was evidenced in plants (reviewed in [PMID 20028469]). In plants, GIPCs are involved in maintaining Golgi and ER integrity, in symbiosis, and function as GPI anchors for proteins (reviewed in [PMID 20028469]). Glycosylsphingolipids play roles in increasing plasma membrane stability, reducing ion permeability and pathogenesis. They were also implicated in chilling and freezing tolerance, as well as drought tolerance in plants (reviewed in [PMID 20028469]). Free LCBs (sphingoids) and phosphorylated LCBs (LCB-Ps, sphingoid 1-phosphates) were implicated as mediators of cellular responses. Like ceramides, LCBs were shown to promote programmed cell death in mammalian and plant cells. LCB-Ps were shown to be signaling intermediates in various cellular responses such as proliferation, differentiation, and cytoskeleton organization (reviewed in [PMID 20028469]). About This Pathway Ceramides are degraded by ceramidases. Ceramidases hydrolyze the N-acyl linkage between the long chain bases and the fatty acyl moieties. Ceramidases have been well characterized from human, yeast and a number of other organisms. The only characterized plant ceramidase is a rice ceramidase which however did not act with any of the predominant plant ceramides in vitro [PMID 18547394]. Expressing the rice ceramidase in a yeast mutant increased the yeast endogenous phytoceramide level, which indicated a reverse ceramidase activity of the rice enzyme. The in planta role of this plant ceramidase is unclear. Free long chain bases liberated from ceramides are further degraded into corresponding aldehydes and a phosphorylethanolamine via the intermediate long chain base 1-phosphates.
